Pathway: Neuroactive ligand-receptor interaction - Numida meleagris (helmeted guineafowl)
KEGG pathway nmel04080
Organism: Numida meleagris (helmeted guineafowl) (Eukaryotes > Animals > Birds > Galliformes)
Derived from the reference map by orthology, which does not show that the pathway is active here.
Class: Environmental Information Processing > Signaling molecules and interaction

[Interactions and regulation (reference wiring, genes placed by orthology)]
* Acetylcholine activates CHRM2 group (CHRM2, CHRM3, CHRM4, CHRM5).
* L-Adrenaline/L-Noradrenaline activates ADRA1A group (ADRA1A, ADRA1B, ADRA1D, ADRA2A, ADRA2B, ADRA2C, ADRB1, ADRB2, ADRB3, 110405283 [ADRA2C]).
* Dopamine activates DRD1 group (DRD1, DRD2, DRD3, DRD4, DRD5, 110400203 [DRD5]).
* POMC activates MC2R group (MC2R, MC3R, MC4R, MC5R).
* F2 group (F2, 110390562 [PRSS1_2_3], 110397958 [PRSS1_2_3], 110396056 [PLG], 110396057 [PLG], 110388892 [CTSG], 110390250 [GZMA]) activates F2R group (F2R, F2RL1, F2RL2, F2RL3).
* UTS2/UTS2B activates UTS2R group (UTS2R, 110393019 [UTS2R], 110405800 [UTS2R], 110407182 [UTS2R]).
* 110397757 [AVP] activates AVPR1A/AVPR1B/110392818 [AVPR2].
* Anandamide/2-Arachidonoylglycerol activates CNR1/CNR2.
* 2-Acetyl-1-alkyl-sn-glycero-3-phosphocholine activates PTAFR.
* CALCA/ADM/IAPP activates CALCR/CALCRL.
* CRH/UCN3 activates CRHR1/CRHR2.
* Calcitonin activates CALCR/CALCRL.
* LYPD6/LYPD6B activates CHRNA1 group (CHRNA1, CHRNA2, CHRNA3, CHRNA4, CHRNA5, CHRNA6, CHRNA9, CHRNA10, CHRNB2, CHRNB3, CHRNB4, CHRND, CHRNG, 110390224 [CHRNA7], 110403957 [CHRNA7]).
* N-Acetylaspartylglutamate activates GRIN1 group (GRIN1, GRIN2A, GRIN2B, GRIN2C, GRIN3A, GRIN3B).
* 4-Aminobutanoate activates GABRA4 group (GABRA4, GABRA2, GABRA3, GABRA1, GABRA6, GABRA5, GABRB1, GABRB2, GABRB3, GABRD, GABRG1, GABRG2, GABRG3, GABRP, GABRR2, GABRR1, GABRR3, 110403363 [GABRE], 110399941 [GABRP], 110403351 [GABRQ]).
* Acetylcholine activates CHRNA1 group.
* Serotonin activates HTR1D group (HTR1D, HTR1A, HTR1E, HTR1B, HTR1F, HTR2A, HTR2B, HTR2C, HTR4, HTR5A, HTR6, HTR7, 110398647 [HTR7]).
* Histamine activates HRH1 group (HRH1, HRH2, HRH3, 110397824 [HRH2], 110394664 [HRH3], 110394665 [HRH3], 110404233 [HRH3]).
* Tyramine/Tryptamine/Octopamine activates TAAR2/TAAR5/TAAR1.
* MLN activates MLNR.
* NMU/NMS activates NMUR1/NMUR2.
* NPFF/NPVF activates NPFFR1/NPFFR2.
* PRLH/110394808 [PRH] activates PRLHR/110387056 [PRLHR]/110401688 [PRLHR].
* PMCH activates 110407422 [MCHR1].
* GNRH1 activates 110391843 [GNRHR]/110403519 [GNRHR]/110403829 [GNRHR].
* TRH activates TRHR/110408355 [TRHR].
* GCG/110389150 [GCG] activates GCGR/110405728 [GCGR].
* GCG/110389150 [GCG] activates GLP1R/GLP2R.
* ATP/UTP/ADP activates P2RX1 group (P2RX1, P2RX2, P2RX3, P2RX4, P2RX5, P2RX7, P2RX6).
* L-Glutamate activates GRIA1 group (GRIA1, GRIA2, GRIA3, GRIA4, GRIK1, GRIK2, GRIK3, GRIK4, GRID1, GRID2, GRIN1, GRIN2A, GRIN2B, GRIN2C, GRIN3A, GRIN3B).
* L-Aspartate activates GRIA1 group.
* L-Cysteate activates GRIA1 group.
* L-Homocysteic acid activates GRIA1 group.
* APELA activates APLNR.
* AGT activates AGTR1/AGTR2.
* APLN activates APLNR.
* NPY/PPY activates NPY1R group (NPY1R, NPY2R, NPY5R, GPR83, 110405492 [NPY2R], 110400472 [NPY4R], 110405458 [NPY6R], 110403285 [GPR83], 110403385 [GPR83]).
* NPW/NPB activates NPBWR1/NPBWR2.
* NPS activates NPSR1.
* FSHB/CGA activates FSHR.
* CGA activates LHCGR.
* TSHB/CGA activates TSHR.
* GPHB5 activates TSHR.
* Melatonin activates MTNR1A/GPR50/MTNR1B.
* 1-Acyl-sn-glycerol 3-phosphate activates LPAR4 group (LPAR4, LPAR1, LPAR2, LPAR3, 110407913 [LPAR1]).
* PTH activates PTH1R/110388477 [PTH1R].
* ADCYAP1 activates 110394526 [ADCYAP1R1].
* Glycine activates GLRA1 group (GLRA1, GLRA2, GLRA3, GLRB).
* beta-Alanine activates GLRA1 group.
* Taurine activates GLRA1 group.
* N-Arachidonyldopamine activates TRPV1.
* NMB activates NMBR/GRPR/BRS3.
* KNG1 activates BDKRB1/BDKRB2.
* C3 activates 110396216 [C3AR1].
* Bombesin activates NMBR/GRPR/BRS3.
* NTS activates NTSR1.
* POMC group (POMC, PENK, PDYN, PNOC) activates OPRD1 group (OPRD1, OPRK1, OPRM1, OPRL1).
* QRFP activates QRFPR.
* Morphine activates OPRD1 group.
* Endomorphin-1/Endomorphin-2 activates OPRD1 group.
* Prostaglandin D2 activates PTGDR.
* Prostaglandin E2 activates PTGER3/PTGER4/110401618 [PTGER2].
* Sphingosine 1-phosphate/Sphinganine 1-phosphate activates S1PR1 group (S1PR1, S1PR3, S1PR2, S1PR4).
* Leukotriene B4 activates LTB4R/110390414 [LTB4R1].
* VIP activates VIPR2 group (VIPR2, 110388438 [VIPR1], 110394039 [VIPR1], 110394472 [VIPR1]).
* N-Oleoyldopamine activates TRPV1.
* Anandamide activates TRPV1.
* Porphyrin activates TSPO/TSPO2.
* Palmitoylethanolamide activates TRPV1.
* C5 activates 110391146 [C5AR1].
* CCK activates CCKAR/CCKBR.
* 110397758 [OXT] activates OXTR.
* SST activates SSTR1 group (SSTR1, SSTR2, SSTR3, SSTR4, SSTR5).
* HCRT activates HCRTR2.
* Prostaglandin F2alpha activates PTGFR.
* Thromboxane A2 activates TBXA2R.
* AGT activates MAS1.
* 110390304 [RLN3] activates RXFP1/RXFP3/110403106 [RXFP2].
* L-Glutamate/L-Aspartate/L-Cysteate activates GRM1 group (GRM1, GRM2, GRM3, GRM4, GRM7, GRM8).
* 110388393 [GH] activates GHR.
* Cortisol activates NR3C1.
* Triiodothyronine/Thyroxine activates THRA/THRB.
* EDN1/EDN2/EDN3 activates EDNRA/EDNRB/110403465 [EDNRB].
* GAL activates GALR1 group (GALR1, GALR2, GALR3, 110404348 [GALR1], 110405928 [GALR2]).
* SPX/110402177 [SPX] activates GALR1 group.
* TAC1 activates TACR1.
* TAC1 activates TACR2.
* Adenosine activates ADORA2A group (ADORA2A, ADORA2B, ADORA3, 110388309 [ADORA1]).
* ATP/UTP/ADP activates P2RY2 group (P2RY2, P2RY1, P2RY4, P2RY6, LPAR6, LPAR4, P2RY14, P2RY8, P2RY13, 110408299 [P2RY1], 110408725 [LPAR6], 110403097 [P2RY10], 110403098 [P2RY10], 110397397 [CXCR8], 110397398 [CXCR8], 110398971 [CXCR8]).
* Leukotriene C4/Leukotriene D4/Leukotriene E4 activates CYSLTR1/CYSLTR2.
* 4-Aminobutanoate activates GABBR2/GPR156.
* PRL/110392634 [PRL] activates PRLR.
* Progesterone activates PGRMC2/PGRMC1.
* Progesterone activates PAQR9.
* Progesterone activates the complex of PGRMC2/PGRMC1 + TMEM97.

[Genes]
* CHRM2 (110394649): muscarinic acetylcholine receptor M2 [K04130]
* CHRM3 (110396674): muscarinic acetylcholine receptor M3 isoform X1 [K04131]
* CHRM4 (110400960): muscarinic acetylcholine receptor M4 isoform X1 [K04132]
* CHRM5 (110401754): muscarinic acetylcholine receptor M5 [K04133]
* ADRA1A (110387180): alpha-1A adrenergic receptor [K04135]
* ADRA1B (110405475): alpha-1B adrenergic receptor [K04136]
* ADRA1D (110398889): alpha-1D adrenergic receptor [K04137]
* ADRA2A (110400027): alpha-2A adrenergic receptor [K04138]
* ADRA2B (110387105): alpha-2B adrenergic receptor [K04139]
* ADRA2C (110398809): alpha-2C adrenergic receptor [K04140]
* 110405283: alpha-2Db adrenergic receptor-like [K04140]
* ADRB1 (110400444): beta-1 adrenergic receptor [K04141]
* ADRB2 (110405300): beta-2 adrenergic receptor [K04142]
* ADRB3 (110387052): beta-3 adrenergic receptor [K04143]
* DRD1 (110405443): D(1A) dopamine receptor [K04144]
* DRD2 (110387768): D(2) dopamine receptor [K04145]
* DRD3 (110399597): D(3) dopamine receptor [K04146]
* DRD4 (110401919): D(4) dopamine receptor [K04147]
* DRD5 (110398506): D(1B) dopamine receptor [K05840]
* 110400203: D(1)-like dopamine receptor [K05840]
* HRH1 (110404910): histamine H1 receptor [K04149]
* 110397824: octopamine receptor-like [K04150]
* HRH2 (110405452): histamine H2 receptor [K04150]
* 110394664: histamine H3 receptor-like [K04151]
* 110394665: histamine H3 receptor-like [K04151]
* 110404233: LOW QUALITY PROTEIN: histamine H3 receptor-like [K04151]
* HRH3 (110408025): LOW QUALITY PROTEIN: histamine H3 receptor [K04151]
* HTR1D (110387458): 5-hydroxytryptamine receptor 1D [K04153]
* HTR1A (110390365): 5-hydroxytryptamine receptor 1A [K04153]
* HTR1E (110395279): 5-hydroxytryptamine receptor 1E [K04153]
* HTR1B (110396923): 5-hydroxytryptamine receptor 1B [K04153]
* HTR1F (110401510): 5-hydroxytryptamine receptor 1F [K04153]
* HTR2A (110387688): 5-hydroxytryptamine receptor 2A [K04157]
* HTR2B (110398996): 5-hydroxytryptamine receptor 2B [K04157]
* HTR2C (110403168): 5-hydroxytryptamine receptor 2C isoform X1 [K04157]
* HTR4 (110405268): 5-hydroxytryptamine receptor 4 isoform X1 [K04160]
* HTR5A (110393009): 5-hydroxytryptamine receptor 5A [K04161]
* HTR6 (110408495): 5-hydroxytryptamine receptor 6 [K04162]
* 110398647: 5-hydroxytryptamine receptor 7-like [K04163]
* HTR7 (110400279): 5-hydroxytryptamine receptor 7 [K04163]
* TAAR2 (110396370): LOW QUALITY PROTEIN: trace amine-associated receptor 2 [K05051]
* TAAR5 (110396874): trace amine-associated receptor 5 [K05051]
* TAAR1 (110397111): LOW QUALITY PROTEIN: trace amine-associated receptor 1 [K05051]
* AGT (110395920): angiotensinogen [K09821]
* AGTR1 (110398297): type-1 angiotensin II receptor [K04166]
* AGTR2 (110403344): type-2 angiotensin II receptor [K04167]
* APLN (110403265): apelin [K05225]
* APELA (110398688): apelin receptor early endogenous ligand [K25355]
* APLNR (110401308): apelin receptor [K04174]
* NMB (110403894): neuromedin-B isoform X1 [K05223]
* NMBR (110396573): neuromedin-B receptor [K04168]
* GRPR (110392735): gastrin-releasing peptide receptor [K04169]
* BRS3 (110403382): bombesin receptor subtype-3 [K04170]
* KNG1 (110397811): kininogen-1 [K03898]
* BDKRB1 (110401891): B1 bradykinin receptor [K03915]
* BDKRB2 (110401472): B2 bradykinin receptor isoform X1 [K03916]
* C3 (110391242): complement C3 [K03990]
* 110396216: C3a anaphylatoxin chemotactic receptor-like [K04009]
* C5 (110406963): complement C5 isoform X1 [K03994]
* 110391146: C5a anaphylatoxin chemotactic receptor 1-like [K04010]
* CCK (110394884): cholecystokinin [K05226]
* CCKAR (110399075): cholecystokinin receptor type [K04194]
* CCKBR (110394966): gastrin/cholecystokinin type [K04195]
* EDN1 (110394591): endothelin-1 [K16366]
* EDN2 (110387484): endothelin-2 [K16367]
* EDN3 (110408271): endothelin-3 [K05227]
* EDNRA (110397510): endothelin-1 receptor isoform X1 [K04197]
* 110403465: endothelin [K04198]
* EDNRB (110408339): endothelin [K04198]
* GAL (110402118): galanin peptides [K05244]
* SPX (110398597): spexin [K25694]
* 110402177: spexin-like [K25694]
* GALR1 (110394605): galanin receptor type 1 isoform X1 [K04230]
* 110404348: galanin receptor type 1-like [K04230]
* 110405928: galanin receptor type 2-like isoform X1 [K04231]
* GALR2 (110407524): galanin receptor type 2 [K04231]
* GALR3 (110392936): galanin receptor type 3 [K04232]
* GHSR (110398961): growth hormone secretagogue receptor type 1 isoform X1 [K04284]
* POMC (110396265): pro-opiomelanocortin [K05228]
* MC2R (110394758): adrenocorticotropic hormone receptor [K04200]
* MC3R (110408357): melanocortin receptor 3 [K04201]
* MC4R (110394189): melanocortin receptor 4 [K04202]
* MC5R (110394345): melanocortin receptor 5 isoform X1 [K04203]
* MLN (110388199): promotilin isoform X1 [K05265]
* MLNR (110387772): motilin receptor [K05266]
* NMU (110398691): neuromedin-U [K05249]
* NMS (110400758): neuromedin-S [K25690]
* NMUR1 (110398882): neuromedin-U receptor 1 [K05052]
* NMUR2 (110405393): neuromedin-U receptor 2 [K05053]
* NPFF (110390873): pro-FMRFamide-related neuropeptide FF [K05247]
* NPVF (110393942): pro-FMRFamide-related neuropeptide VF [K25692]
* NPFFR1 (110399909): neuropeptide FF receptor 1 isoform X1 [K04240]
* NPFFR2 (110398813): neuropeptide FF receptor 2 [K08375]
* NPS (110400154): neuropeptide S [K25691]
* NPSR1 (110394709): neuropeptide S receptor [K08376]
* NPY (110394959): pro-neuropeptide Y [K05232]
* PPY (110388502): pancreatic prohormone [K05233]
* NPY1R (110397277): neuropeptide Y receptor type 1 [K04204]
* NPY2R (110398777): neuropeptide Y receptor type 2 [K04205]
* 110405492: neuropeptide Y receptor type 2-like isoform X1 [K04205]
* 110400472: neuropeptide Y receptor type 4-like [K04206]
* NPY5R (110398646): neuropeptide Y receptor type 5 [K04207]
* 110405458: neuropeptide Y receptor type 6-like [K04208]
* GPR83 (110390492): probable G-protein coupled receptor 83 [K04210]
* 110403285: probable G-protein coupled receptor 83 [K04210]
* 110403385: probable G-protein coupled receptor 83 [K04210]
* NPW (110405995): neuropeptide W [K23141]
* NPB (110407223): neuropeptide [K05267]
* NPBWR1 (110394292): neuropeptides B/W receptor type 1 [K05268]
* NPBWR2 (110408426): neuropeptides B/W receptor type 2 [K08377]
* NTS (110392921): neurotensin/neuromedin N isoform X1 [K05235]
* NTSR1 (110408292): neurotensin receptor type 1 [K04211]
* PENK (110394611): proenkephalin-A [K18832]
* PDYN (110408397): proenkephalin-B [K15840]
* PNOC (110396917): prepronociceptin [K25696]
* OPRD1 (110387468): delta-type opioid receptor isoform X1 [K04213]
* OPRK1 (110394130): kappa-type opioid receptor [K04214]
* OPRM1 (110395251): mu-type opioid receptor isoform X1 [K04215]
* OPRL1 (110408360): nociceptin receptor [K04216]
* OGFRL1 (110397168): opioid growth factor receptor-like protein 1 isoform X1 [K27951]
* OGFR (110408070): opioid growth factor receptor isoform X1 [K27951]
* QRFP (110406796): orexigenic neuropeptide QRFP [K25693]
* QRFPR (110398599): pyroglutamylated RFamide peptide receptor [K08378]
* HCRT (110388533): orexin [K05246]
* HCRTR2 (110397204): orexin receptor type 2 [K04239]
* 110397758: neurophysin 1-like [K05243]
* OXTR (110405000): oxytocin receptor [K04229]
* SST (110399078): somatostatin [K05237]
* SSTR1 (110401866): somatostatin receptor type 1 [K04217]
* SSTR2 (110407319): somatostatin receptor type 2 [K04218]
* SSTR3 (110393178): somatostatin receptor type 3 [K04219]
* SSTR4 (110396125): somatostatin receptor type 4 [K04220]
* SSTR5 (110406104): somatostatin receptor type 5 [K04221]
* TAC1 (110394369): protachykinin-1 isoform X1 [K05239]
* TACR1 (110387181): substance-P receptor isoform X1 [K04222]
* TACR2 (110399275): substance-K receptor isoform X1 [K04223]
* TACR3 (110398979): neuromedin-K receptor [K04224]
* UTS2 (110408564): urotensin-2 [K05248]
* UTS2B (110398196): urotensin-2B isoform X1 [K24267]
* 110393019: urotensin-2 receptor-like [K04241]
* 110405800: urotensin-2 receptor-like [K04241]
* 110407182: urotensin-2 receptor-like [K04241]
* UTS2R (110407402): urotensin-2 receptor [K04241]
* 110397757: vasotocin-neurophysin VT [K05242]
* AVPR1A (110392666): vasopressin V1a receptor [K04226]
* AVPR1B (110388318): vasopressin V1b receptor [K04227]
* 110392818: arg8-vasotocin receptor-like [K04228]
* F2 (110400969): prothrombin isoform X1 [K01313; EC 3.4.21.5]
* 110388892: mast cell protease 1A-like [K01319; EC 3.4.21.20]
* 110390250: granzyme A-like [K01352; EC 3.4.21.78]
* 110396056: plasminogen-like [K01315; EC 3.4.21.7]
* 110396057: plasminogen-like [K01315; EC 3.4.21.7]
* 110390562: trypsin II-P29 [K01312; EC 3.4.21.4]
* 110397958: trypsin I-P1 [K01312; EC 3.4.21.4]
* F2R (110390007): proteinase-activated receptor 1 isoform X1 [K03914]
* F2RL1 (110389969): proteinase-activated receptor 2 isoform X1 [K04234]
* F2RL2 (110389340): proteinase-activated receptor 3 [K04235]
* F2RL3 (110389050): proteinase-activated receptor 4 [K04236]
* 110394808: LOW QUALITY PROTEIN: prolactin-releasing peptide-like [K05269]
* PRLH (110399876): prolactin-releasing peptide isoform X1 [K05269]
* 110387056: prolactin-releasing peptide receptor-like [K04314]
* PRLHR (110400123): prolactin-releasing peptide receptor [K04314]
* 110401688: prolactin-releasing peptide receptor-like [K04314]
* PMCH (110393966): pro-MCH isoform X1 [K05229]
* 110407422: LOW QUALITY PROTEIN: melanin-concentrating hormone receptor 1-like [K04320]
* FSHB (110401638): follitropin subunit beta [K05250]
* CGA (110395287): glycoprotein hormones alpha chain isoform X1 [K08522]
* FSHR (110395895): follicle-stimulating hormone receptor isoform X1 [K04247]
* LHCGR (110396821): lutropin-choriogonadotropic hormone receptor [K04248]
* TSHB (110388251): thyrotropin subunit beta [K05251]
* GPHB5 (110401580): glycoprotein hormone beta-5 [K25484]
* TSHR (110401706): thyrotropin receptor [K04249]
* PTGDR (110401619): prostaglandin D2 receptor [K04332]
* 110401618: prostaglandin E2 receptor EP2 subtype-like [K04259]
* PTGER3 (110402647): prostaglandin E2 receptor EP3 subtype [K04260]
* PTGER4 (110390012): prostaglandin E2 receptor EP4 subtype [K04261]
* PTGFR (110402586): prostaglandin F2-alpha receptor isoform X1 [K04262]
* TBXA2R (110388880): thromboxane A2 receptor [K04264]
* 110388309: adenosine receptor A1 [K04265]
* ADORA2A (110406400): adenosine receptor A2a [K04266]
* ADORA2B (110407643): adenosine receptor A2b [K04267]
* ADORA3 (110388046): adenosine receptor A3 [K04268]
* P2RY2 (110392132): P2Y purinoceptor 2 [K04269]
* P2RY1 (110398787): P2Y purinoceptor 1 [K04270]
* 110408299: P2Y purinoceptor 1-like [K04270]
* P2RY4 (110403394): P2Y purinoceptor 4 [K04271]
* P2RY6 (110392135): P2Y purinoceptor 6 [K04272]
* LPAR6 (110387731): lysophosphatidic acid receptor 6 [K04273]
* 110408725: lysophosphatidic acid receptor 6-like [K04273]
* 110403097: putative P2Y purinoceptor 10 isoform X1 [K04274]
* 110403098: putative P2Y purinoceptor 10 [K04274]
* P2RY14 (110398803): P2Y purinoceptor 14 [K04299]
* P2RY8 (110405855): P2Y purinoceptor 8 [K08386]
* P2RY13 (110398800): P2Y purinoceptor 13 [K08388]
* 110397397: G-protein coupled receptor 35-like isoform X1 [K04276]
* 110397398: G-protein coupled receptor 35-like [K04276]
* 110398971: G-protein coupled receptor 35-like [K04276]
* CNR1 (110396637): cannabinoid receptor 1 isoform X1 [K04277]
* CNR2 (110387302): cannabinoid receptor 2 [K04278]
* PTAFR (110387246): platelet-activating factor receptor [K04279]
* GNRH1 (110387236): progonadoliberin-1 [K05252]
* 110391843: gonadotropin-releasing hormone II receptor-like [K04280]
* 110403519: gonadotropin-releasing hormone II receptor-like isoform X1 [K04280]
* 110403829: putative gonadotropin-releasing hormone II receptor [K04280]
* TRH (110405028): thyrotropin releasing hormone [K05253]
* TRHR (110394371): thyrotropin-releasing hormone receptor [K04282]
* 110408355: thyrotropin-releasing hormone receptor-like [K04282]
* MTNR1A (110398913): melatonin receptor type 1A [K04285]
* GPR50 (110403234): melatonin-related receptor isoform X1 [K04285]
* MTNR1B (110390737): melatonin receptor type 1B [K04286]
* LPAR1 (110389432): lysophosphatidic acid receptor 1 [K04289]
* 110407913: lysophosphatidic acid receptor 1-B-like [K04289]
* LPAR2 (110391060): lysophosphatidic acid receptor 2 [K04291]
* LPAR3 (110391062): lysophosphatidic acid receptor 3 [K04294]
* LPAR4 (110403160): lysophosphatidic acid receptor 4 [K04275]
* S1PR1 (110402395): sphingosine 1-phosphate receptor 1 [K04288]
* S1PR2 (110391859): sphingosine 1-phosphate receptor 2 [K04292]
* S1PR3 (110390165): sphingosine 1-phosphate receptor 3 [K04290]
* S1PR4 (110388942): sphingosine 1-phosphate receptor 4 [K04293]
* 110390414: leukotriene B4 receptor 1-like [K04296]
* LTB4R (110391602): leukotriene B4 receptor 1 isoform X1 [K04296]
* MAS1 (110397193): proto-oncogene Mas [K04303]
* 110390304: relaxin-3-like [K22000]
* RXFP1 (110398768): relaxin receptor 1 isoform X1 [K04306]
* 110403106: relaxin receptor 1-like isoform X1 [K04307]
* RXFP3 (110390142): relaxin-3 receptor 1 [K08397]
* CYSLTR1 (110403242): cysteinyl leukotriene receptor 1 [K04322]
* CYSLTR2 (110387746): cysteinyl leukotriene receptor 2 [K04323]
* CALCA (110401885): calcitonin isoform X1 [K12332]
* ADM (110401929): ADM [K12333]
* IAPP (110396044): islet amyloid polypeptide [K08039]
* CALCR (110394948): calcitonin receptor [K04576]
* CALCRL (110399463): calcitonin gene-related peptide type 1 receptor [K04577]
* CRH (110395126): corticoliberin [K05256]
* UCN3 (110396088): urocortin-3 [K05257]
* CRHR1 (110388633): corticotropin-releasing factor receptor 1 isoform X1 [K04578]
* CRHR2 (110394530): corticotropin-releasing factor receptor 2 isoform X1 [K04579]
* GIP (110388485): gastric inhibitory polypeptide isoform X1 [K05258]
* 110389150: glucagon-like [K05259]
* GCG (110400485): glucagon [K05259]
* 110405728: glucagon receptor-like [K04583]
* GCGR (110407515): glucagon receptor [K04583]
* GLP1R (110396148): glucagon-like peptide 1 receptor [K04581]
* GLP2R (110390920): glucagon-like peptide 2 receptor [K04582]
* GHRHR (110394205): growth hormone-releasing hormone receptor [K04584]
* PTH (110402019): parathyroid hormone [K05261]
* 110388477: parathyroid hormone/parathyroid hormone-related peptide receptor-like [K04585]
* PTH1R (110393982): parathyroid hormone/parathyroid hormone-related peptide receptor [K04585]
* ADCYAP1 (110394887): pituitary adenylate cyclase-activating polypeptide [K05262]
* 110394526: pituitary adenylate cyclase-activating polypeptide type I receptor-like isoform X1 [K04587]
* SCTR (110400238): secretin receptor [K04588]
* VIP (110390774): VIP peptides isoform X1 [K05264]
* 110388438: vasoactive intestinal polypeptide receptor 1-like [K04589]
* 110394039: vasoactive intestinal polypeptide receptor isoform X1 [K04589]
* 110394472: vasoactive intestinal polypeptide receptor 1-like [K04589]
* VIPR2 (110394219): vasoactive intestinal polypeptide receptor 2 [K04590]
* GRM1 (110396806): metabotropic glutamate receptor 1 isoform X1 [K04603]
* GRM2 (110404808): metabotropic glutamate receptor 2 [K04605]
* GRM3 (110392508): metabotropic glutamate receptor 3 [K04606]
* GRM4 (110388325): metabotropic glutamate receptor 4 isoform X1 [K04607]
* GRM7 (110405083): metabotropic glutamate receptor 7 isoform X1 [K04609]
* GRM8 (110392521): metabotropic glutamate receptor 8 isoform X1 [K04610]
* GABBR2 (110394279): gamma-aminobutyric acid type [K04615]
* GPR156 (110399221): probable G-protein coupled receptor 156 [K04617]
* PAQR9 (110398946): progestin and adipoQ receptor family member 9 [K26170]
* GRIN1 (110406928): glutamate receptor ionotropic, NMDA 1 isoform X1 [K05208]
* GRIN2A (110405936): glutamate receptor ionotropic, NMDA 2A [K05209]
* GRIN2B (110388345): glutamate receptor ionotropic, NMDA 2B isoform X1 [K05210]
* GRIN2C (110407430): glutamate receptor ionotropic, NMDA 2C isoform X1 [K05211]
* GRIN3A (110390274): glutamate receptor ionotropic, NMDA 3A [K05213]
* GRIN3B (110389090): glutamate receptor ionotropic, NMDA 3B [K05214]
* GABRA4 (110398048): gamma-aminobutyric acid receptor subunit alpha-4 isoform X1 [K05175]
* GABRA2 (110398853): gamma-aminobutyric acid receptor subunit alpha-2 [K05175]
* GABRA3 (110403302): gamma-aminobutyric acid receptor subunit alpha-3 isoform X1 [K05175]
* GABRA1 (110405526): gamma-aminobutyric acid receptor subunit alpha-1 [K05175]
* GABRA6 (110405543): gamma-aminobutyric acid receptor subunit alpha-6 isoform X1 [K05175]
* GABRA5 (110406174): gamma-aminobutyric acid receptor subunit alpha-5 [K05175]
* GABRB1 (110399018): LOW QUALITY PROTEIN: gamma-aminobutyric acid receptor subunit beta-1 [K05181]
* GABRB2 (110405440): gamma-aminobutyric acid receptor subunit beta-2 isoform X1 [K05181]
* GABRB3 (110406179): gamma-aminobutyric acid receptor subunit beta-3 isoform X1 [K05181]
* GABRD (110408651): gamma-aminobutyric acid receptor subunit delta isoform X1 [K05184]
* 110403363: gamma-aminobutyric acid receptor subunit gamma-4 [K05185]
* GABRG1 (110398779): gamma-aminobutyric acid receptor subunit gamma-1 isoform X1 [K05186]
* GABRG2 (110405533): gamma-aminobutyric acid receptor subunit gamma-2 isoform X1 [K05186]
* GABRG3 (110406158): gamma-aminobutyric acid receptor subunit gamma-3 isoform X1 [K05186]
* 110399941: gamma-aminobutyric acid receptor subunit pi-like [K05189]
* GABRP (110405118): gamma-aminobutyric acid receptor subunit pi [K05189]
* GABRR2 (110396786): gamma-aminobutyric acid receptor subunit rho-2 isoform X1 [K05190]
* GABRR1 (110397142): gamma-aminobutyric acid receptor subunit rho-1 [K05190]
* GABRR3 (110401111): gamma-aminobutyric acid receptor subunit rho-3 [K05190]
* 110403351: gamma-aminobutyric acid receptor subunit beta-4 isoform X1 [K05192]
* LYPD6 (110400328): ly6/PLAUR domain-containing protein 6 [K25367]
* LYPD6B (110400116): ly6/PLAUR domain-containing protein 6B isoform X1 [K25368]
* CHRNA1 (110400449): LOW QUALITY PROTEIN: acetylcholine receptor subunit alpha [K04803]
* CHRNA2 (110397109): neuronal acetylcholine receptor subunit alpha-2 [K04804]
* CHRNA3 (110403551): neuronal acetylcholine receptor subunit alpha-3 [K04805]
* CHRNA4 (110408345): neuronal acetylcholine receptor subunit alpha-4 [K04806]
* CHRNA5 (110403547): neuronal acetylcholine receptor subunit alpha-5 isoform X1 [K04807]
* CHRNA6 (110390099): neuronal acetylcholine receptor subunit alpha-6 [K04808]
* 110390224: neuronal acetylcholine receptor subunit alpha-7-like isoform X1 [K04809]
* 110403957: neuronal acetylcholine receptor subunit alpha-7 isoform X1 [K04809]
* CHRNA9 (110398528): neuronal acetylcholine receptor subunit alpha-9 [K04810]
* CHRNA10 (110392119): neuronal acetylcholine receptor subunit alpha-10 [K04811]
* CHRNB2 (110391261): neuronal acetylcholine receptor subunit beta-2 [K04813]
* CHRNB3 (110390098): neuronal acetylcholine receptor subunit beta-3 isoform X1 [K04814]
* CHRNB4 (110403555): neuronal acetylcholine receptor subunit beta-4 [K04815]
* CHRND (110398914): acetylcholine receptor subunit delta [K04816]
* CHRNG (110398518): acetylcholine receptor subunit gamma [K04818]
* P2RX1 (110407862): P2X purinoceptor 1 isoform X1 [K05215]
* P2RX2 (110406225): P2X purinoceptor 2 [K05216]
* P2RX3 (110401622): P2X purinoceptor 3 isoform X1 [K05217]
* P2RX4 (110406319): P2X purinoceptor 4 [K05218]
* P2RX5 (110407638): P2X purinoceptor 5 isoform X1 [K05219]
* P2RX7 (110406317): P2X purinoceptor 7 [K05220]
* P2RX6 (110406412): P2X purinoceptor 6 isoform X1 [K05221]
* GRIA1 (110405315): glutamate receptor 1 isoform X1 [K05197]
* GRIA2 (110398628): glutamate receptor 2 isoform X1 [K05198]
* GRIA3 (110403009): glutamate receptor 3 isoform X1 [K05199]
* GRIA4 (110389781): glutamate receptor 4 isoform X1 [K05200]
* GRIK1 (110402216): glutamate receptor ionotropic, kainate 1 isoform X1 [K05201]
* GRIK2 (110395430): glutamate receptor ionotropic, kainate 2 isoform X1 [K05202]
* GRIK3 (110387376): glutamate receptor ionotropic, kainate 3 [K05203]
* GRIK4 (110387625): glutamate receptor ionotropic, kainate 4 [K05204]
* GRID1 (110400657): glutamate receptor ionotropic, delta-1 isoform X1 [K05206]
* GRID2 (110398519): glutamate receptor ionotropic, delta-2 [K05207]
* GLRA1 (110405503): LOW QUALITY PROTEIN: glycine receptor subunit alpha-1 [K05193]
* GLRA2 (110405027): glycine receptor subunit alpha-2 isoform X1 [K05194]
* GLRA3 (110399033): glycine receptor subunit alpha-3 [K05195]
* GLRB (110398615): glycine receptor subunit beta isoform X1 [K05196]
* TRPV1 (110407630): transient receptor potential cation channel subfamily V member 1 isoform X1 [K05222]
* TSPO (110396759): translocator protein [K05770]
* TSPO2 (110388332): translocator protein 2 [K05770, K28974]
* NR3C1 (110405310): glucocorticoid receptor [K05771]
* 110388393: somatotropin [K05438]
* GHR (110389657): growth hormone receptor [K05080]
* THRA (110388679): thyroid hormone receptor alpha isoform X1 [K05547]
* THRB (110393670): thyroid hormone receptor beta isoform X1 [K08362]
* LEPR (110402409): leptin receptor isoform X1 [K05062]
* 110392634: prolactin-like [K05439]
* PRL (110394973): prolactin isoform X1 [K05439]
* PRLR (110389271): prolactin receptor isoform X1 [K05081]
* PGRMC2 (110397683): membrane-associated progesterone receptor component 2 [K17278]
* PGRMC1 (110403143): membrane-associated progesterone receptor component 1 [K17278]
* TMEM97 (110407805): transmembrane protein 97 [K26171]

[Compounds on the reference map, across all species]
ATP; ADP; UDP; L-Glutamate; Glycine; L-Aspartate; UTP; beta-Alanine; Adenosine; Taurine; 4-Aminobutanoate; Histamine; Tryptamine; Progesterone; Tyramine; L-Cysteate; L-Noradrenaline; Prostaglandin E2; Prostaglandin F2alpha; 1-Acyl-sn-glycerol 3-phosphate; Prostaglandin D2; Cortisol; Serotonin; L-Adrenaline; Sphinganine 1-phosphate; Prostaglandin I2; Morphine; Melatonin; Thyroxine; Acetylcholine; Leukotriene B4; Leukotriene C4; Thromboxane A2; Triiodothyronine; Dopamine; Octopamine; 2-Acetyl-1-alkyl-sn-glycero-3-phosphocholine; Porphyrin; Leukotriene D4; Leukotriene E4; Sphingosine 1-phosphate; Lipoxin A4; Calcitonin; Anandamide; N-Acetylaspartylglutamate; N-Arachidonyldopamine; N-Oleoyldopamine; 2-Arachidonoylglycerol; Endomorphin-1; Endomorphin-2; Bombesin; L-Homocysteic acid; Palmitoylethanolamide
